A KEGG organism pathway
Organism: Sciurus carolinensis (gray squirrel) (Eukaryotes > Animals > Mammals > Rodents)
Genes are placed on KEGG's reference pathway by orthology. The organism may not use every step.

Interactions and regulation (reference wiring, genes placed by orthology)
- 124958514 [OLFR]/124958528 [OLFR]/124960287 [OLFR] activates Gnal/Gnb1/Gng7.
- Gnal/Gnb1/Gng7 activates Adcy3.
- Adcy3 activates 3',5'-Cyclic AMP.
- 3',5'-Cyclic AMP activates Cnga2/Cnga4/Cngb1.
- Calcium cation activates Ano2.
- Calcium cation activates Ncald by binding.
- Ncald activates Gucy2d/124959602 [GUCY2D_E].
- Gucy2d/124959602 [GUCY2D_E] activates 3',5'-Cyclic GMP.
- 3',5'-Cyclic GMP activates Prkg1 and Cnga3.
- Grk2/Grk3 inhibits 124958514 [OLFR]/124958528 [OLFR]/124960287 [OLFR] by phosphorylation.
- 3',5'-Cyclic AMP activates Prkaca/Prkacb.
- Prkaca/Prkacb inhibits 124958514 [OLFR]/124958528 [OLFR]/124960287 [OLFR] by phosphorylation.
- Arrb1/Arrb2 inhibits 124958514 [OLFR]/124958528 [OLFR]/124960287 [OLFR] by phosphorylation.
- Rgs2 inhibits Adcy3.
- 3',5'-Cyclic GMP activates Pde2a.
- Calcium cation activates Calml3 group (Calml3, Calm2, Calm3, Calml6, Calm1, Calml4, 124962006 [CALM], 124962112 [CALM]) by binding.
- Calml3 group inhibits Cnga2/Cnga4/Cngb1.
- Calml3 group activates Camk2g group (Camk2g, Camk2a, Camk2b, Camk2d) and Pde1a/Pde1b/Pde1c.
- Camk2g group inhibits Adcy3 by phosphorylation.

Genes
- Grk2 (124960255): beta-adrenergic receptor kinase 1 isoform X1 [K00910; EC 2.7.11.15]
- Grk3 (124990808): beta-adrenergic receptor kinase 2 isoform X1 [K00910; EC 2.7.11.15]
- 124962006: calmodulin-like [K02183]
- 124962112: calmodulin-A-like [K02183]
- Calml3 (124962222): calmodulin-like protein 3 [K02183]
- Calm2 (124963056): calmodulin-1 [K02183]
- Calm3 (124967357): calmodulin-1 [K02183]
- Calml6 (124967948): calmodulin-like protein 6 [K02183]
- Calm1 (124976085): calmodulin-1 [K02183]
- Calml4 (124976834): LOW QUALITY PROTEIN: calmodulin-like protein 4 [K02183]
- 124958514: olfactory receptor 52W1 [K04257]
- 124958528: olfactory receptor 8B3-like [K04257]
- 124960287: olfactory receptor 52A5 [K04257]
- Prkaca (124969119): cAMP-dependent protein kinase catalytic subunit alpha isoform X1 [K04345; EC 2.7.11.11]
- Prkacb (124985819): cAMP-dependent protein kinase catalytic subunit beta isoform X1 [K04345; EC 2.7.11.11]
- Arrb1 (124958432): beta-arrestin-1 isoform X1 [K04439]
- Arrb2 (124979615): beta-arrestin-2 isoform X1 [K04439]
- Camk2g (124985817): calcium/calmodulin-dependent protein kinase type II subunit gamma isoform X1 [K04515; EC 2.7.11.17]
- Camk2a (124986742): calcium/calmodulin-dependent protein kinase type II subunit alpha isoform X1 [K04515; EC 2.7.11.17]
- Camk2b (124990768): calcium/calmodulin-dependent protein kinase type II subunit beta isoform X1 [K04515; EC 2.7.11.17]
- Camk2d (124994412): calcium/calmodulin-dependent protein kinase type II subunit delta isoform X1 [K04515; EC 2.7.11.17]
- Gnb1 (124976089): guanine nucleotide-binding protein G(I)\/G(S)\/G(T) subunit beta-1 [K04536]
- Gng7 (124968657): guanine nucleotide-binding protein G(I)\/G(S)\/G(O) subunit gamma-7 [K04543]
- Gnal (124965701): guanine nucleotide-binding protein G(olf) subunit alpha [K04633]
- Cnga2 (124971693): LOW QUALITY PROTEIN: cyclic nucleotide-gated olfactory channel-like [K04949]
- Cnga3 (124963523): cyclic nucleotide-gated cation channel alpha-3-like [K04950]
- Cnga4 (124959519): cyclic nucleotide-gated cation channel alpha-4 [K04951]
- Cngb1 (124966051): cyclic nucleotide-gated cation channel beta-1-like [K04952]
- Slc8a1 (124963285): solute carrier family 8 (sodium/calcium exchanger) [K05849]
- Slc8a2 (124966297): solute carrier family 8 (sodium/calcium exchanger) [K05849]
- Slc8a3 (124977782): solute carrier family 8 (sodium/calcium exchanger) [K05849]
- Prkg1 (124984630): cGMP-dependent protein kinase 1 isoform X1 [K07376; EC 2.7.11.12]
- Adcy3 (124962927): adenylate cyclase type 3 isoform X1 [K08043; EC 4.6.1.1]
- 124959602: guanylate cyclase D-like [K12321; EC 4.6.1.2]
- Gucy2d (124980577): retinal guanylyl cyclase 1 [K12321; EC 4.6.1.2]
- Slc24a4 (124976639): solute carrier family 24 (sodium/potassium/calcium exchanger), member 4 [K13752]
- Pde1a (124978816): calcium/calmodulin-dependent 3',5'-cyclic nucleotide phosphodiesterase 1A isoform X1 [K13755; EC 3.1.4.17]
- Pde1b (124983446): calcium/calmodulin-dependent 3',5'-cyclic nucleotide phosphodiesterase 1B isoform X1 [K13755; EC 3.1.4.17]
- Pde1c (124990587): calcium/calmodulin-dependent 3',5'-cyclic nucleotide phosphodiesterase 1C isoform X1 [K13755; EC 3.1.4.17]
- Rgs2 (124962362): regulator of G-protein signaling 2 [K18154]
- Pde2a (124959840): cGMP-dependent 3',5'-cyclic phosphodiesterase isoform X1 [K18283; EC 3.1.4.17]
- Ano2 (124983140): anoctamin-2 [K19497]
- Ncald (124963570): neurocalcin delta [K19695]

This pathway is Olfactory transduction - Sciurus carolinensis (gray squirrel).
KEGG pathway ncar04740
Class: Organismal Systems > Sensory system

Within the compact cilia of the olfactory receptor neurons (ORNs) a cascade of enzymatic activity transduces the binding of an odorant molecule to a receptor into an electrical signal that can be transmitted to the brain. Odorant molecules bind to a receptor protein (R) coupled to an olfactory specific Gs-protein (G) and activate a type III adenylyl cyclase (AC), increasing intracellular cAMP levels. cAMP targets an olfactory-specific cyclic-nucleotide gated ion channel (CNG), allowing cations, particularly Na and Ca, to flow down their electrochemical gradients into the cell, depolarizing the ORN. Furthermore, the Ca entering the cell is able to activate a Ca-activated Cl channel, which would allow Cl to flow out of the cell, thus further increasing the depolarization. Elevated intracellular Ca causes adaptation by at least two different molecular steps: inhibition of the activity of adenylyl cyclase via CAMKII-dependent phosphorylation and down-regulation of the affinity of the CNG channel to cAMP.
